# TIGIT
Organism: Canis lupus familiaris

Ligands in cell-cell communication lists:
1. NECTIN2: listed by ConnectomeDB2025; inferred from the human pair; PMID 19815499, 28515320, 37542773
2. NECTIN4: listed by ConnectomeDB2025; inferred from the human pair; PMID 32503945, 37542773
3. PVR: listed by ConnectomeDB2025; inferred from the human pair; PMID 19815499, 24658051